Pathway: MAPK signaling pathway - fly - Oryx dammah (scimitar-horned oryx)
KEGG pathway oda04013
Organism: Oryx dammah (scimitar-horned oryx) (Eukaryotes > Animals > Mammals > Artiodactyla)
Projected from a reference pathway through KEGG orthologs, so not all of it need apply to this organism.
Class: Environmental Information Processing > Signal transduction

The mitogen-activated protein kinase (MAPK) signaling cascades that are highly conserved from yeast to mammals use protein phosphorylation to convey signals intracellularly, and play a crucial role in mitosis, apoptosis, motility and metabolism. In fruit fly, three major classes of MAPK pathways have been distinguished with little or no redundancy, including extracellular signal-regulated kinase (ERK) / Rolled, c-Jun N-terminal kinase (JNK) / Bsk, and p38 kinase. Signals from growth factors or mitogens are dominantly transduced by the ERK pathway, whereas the JNK and p38 pathways are activated mostly by environmental stresses. The MAPK signaling cascades are typically linked to regulation of gene expression, because transcription factors are often the targets of regulatory phosphorylation events.

## Interactions and regulation (reference wiring, genes placed by orthology)
  Key: -> activation, -| inhibition, => induced expression, =| repressed expression, --- binding, -+- dissociation, ..> indirect effect, -/- lost interaction, ... state change.
  EGFR -> SHC1
  SHC1 -> SOS1/SOS2
  SOS1/SOS2 -> KRAS
  KRAS -> BRAF
  BRAF --- YWHAQ/YWHAB/YWHAZ
  BRAF phosphorylates MAP2K1/120860906 [MAP2K1]
  MAP2K1/120860906 [MAP2K1] phosphorylates MAPK1/MAPK3/120882996 [ERK]
  MAPK1/MAPK3/120882996 [ERK] -| CIC; TLE6 group (TLE6, TLE2, TLE7, TLE4, 120853524 [GRO], 120860883 [GRO], 120876872 [GRO]); ETV6 (phosphorylation)
  MAPK1/MAPK3/120882996 [ERK] phosphorylates ETS1
  ETS1 => PROX1
  TLE6 group =| NR2E1
  CIC =| NR2E1
  ETV6 =| PROX1
  RASA1 -| KRAS
  ROS1 -> GRB2; PTPN11/120880615 [PTPN11]
  GRB2 -> SOS1/SOS2
  PTPN11/120880615 [PTPN11] -> GRB2
  SPRY2 -| GRB2
  SPRY2 -> RASA3
  RASA3 -| KRAS
  PPP2CA/PPP2CB dephosphorylates KSR2 and BRAF
  KSR2 --- YWHAQ/YWHAB/YWHAZ
  CNKSR2 -> BRAF
  CNKSR2 --- SAMD10/SAMD12/120860722 [SAMD10_12]
  IPO7 -> MAPK1/MAPK3/120882996 [ERK]
  XPO1 -| ETV6
  SIAH1/120851813 [SIAH1] --- TBL1XR1/TBL1X
  SIAH1/120851813 [SIAH1] -> UBE2D3 group (UBE2D3, UBE2D2, UBE2D4, UBE2D1, 120882524 [UBE2D])
  FRK phosphorylates DOK2
  SRC phosphorylates DOK2
  TEC phosphorylates DOK2
  RREB1 -| JUN
  JUN => BMP4; PFN4 group (PFN4, PFN2, PFN3, PFN1, 120881651 [PFN]); DUSP10
  DUSP10 -| MAPK10/MAPK9/MAPK8 (dephosphorylation)
  MAPK10/MAPK9/MAPK8 phosphorylates JUN
  MAPK10/MAPK9/MAPK8 -| ETV6 (phosphorylation)
  ETV6 =| BMP4; PFN4 group; DUSP10
  RAC1 -> TNIK; MAP3K9
  TNIK phosphorylates MAP3K9 and MAP3K7
  TNIK --- TRAF6
  TRAF6 --- MAP3K7
  MAP3K7 phosphorylates MAP2K7 and MAP2K4
  MAP2K4 phosphorylates MAPK10/MAPK9/MAPK8
  MAP2K7 phosphorylates MAPK10/MAPK9/MAPK8
  MAP3K9 phosphorylates MAP2K7
  PPM1B -| MAP3K9; MAP3K7 (dephosphorylation)
  STRN/STRN4/STRN3 --- MAPK10/MAPK9/MAPK8; MAP2K7; JUN
  CYLD -> TRAF6
  TAB2 --- TRAF6; MAP3K7
  MAP3K4 phosphorylates MAP2K3
  MAP2K3 phosphorylates MAPK12 group (MAPK12, MAPK11, MAPK13, MAPK14)
  MAPK12 group phosphorylates ATF2 and MEF2A
  MAPK12 group => TBX2 (indirect effect)
  ATF2 => DUOX2/DUOX1
  MEF2A => SOD2
  MAP3K5 phosphorylates MAP2K3
  MAP3K7 phosphorylates MAP2K3
  MAP3K9 phosphorylates MAP2K3
  BMP4 -> BMPR1B
  BMPR1B ..> MAPK12 group

## Genes
  ETS1 (120874300): C-ets-1 [K02678]
  SOS1 (120851694): son of sevenless homolog 1 isoform X1 [K03099]
  SOS2 (120853124): son of sevenless homolog 2 [K03099]
  TRAF6 (120876881): TNF receptor-associated factor 6 [K03175; EC 2.3.2.27]
  ETV6 (120858854): ETS translocation variant 6/7 [K03211]
  RASA1 (120863292): Ras GTPase-activating protein 1 [K04352]
  EGFR (120867903): epidermal growth factor receptor [K04361; EC 2.7.10.1]
  GRB2 (120866765): growth factor receptor-bound protein 2 [K04364]
  BRAF (120877657): serine/threonine-protein kinase B-raf isoform X1 [K04365; EC 2.7.11.1]
  MAP2K1 (120852527): dual specificity mitogen-activated protein kinase kinase 1 isoform X1 [K04368; EC 2.7.12.2]
  120860906: dual specificity mitogen-activated protein kinase kinase 1 isoform X1 [K04368; EC 2.7.12.2]
  MAPK1 (120871418): mitogen-activated protein kinase 1 [K04371; EC 2.7.11.24]
  MAPK3 (120876943): mitogen-activated protein kinase 3 [K04371; EC 2.7.11.24]
  120882996: mitogen-activated protein kinase 1-like [K04371; EC 2.7.11.24]
  PPP2CA (120863659): serine/threonine-protein phosphatase 2A catalytic subunit alpha isoform isoform X1 [K04382; EC 3.1.3.16]
  PPP2CB (120865628): serine/threonine-protein phosphatase 2A catalytic subunit beta isoform [K04382; EC 3.1.3.16]
  RAC1 (120856144): ras-related C3 botulinum toxin substrate 1 [K04392]
  TAB2 (120862594): TGF-beta-activated kinase 1 and MAP3K7-binding protein 2 [K04404]
  MAP3K9 (120852752): mitogen-activated protein kinase kinase kinase 9 isoform X1 [K04417; EC 2.7.11.25]
  MAP3K5 (120863070): mitogen-activated protein kinase kinase kinase 5 [K04426; EC 2.7.11.25]
  MAP3K7 (120862713): mitogen-activated protein kinase kinase kinase 7 isoform X1 [K04427; EC 2.7.11.25]
  MAP3K4 (120862825): mitogen-activated protein kinase kinase kinase 4 isoform X1 [K04428; EC 2.7.11.25]
  MAP2K4 (120865967): dual specificity mitogen-activated protein kinase kinase 4 isoform X1 [K04430; EC 2.7.12.2]
  MAP2K7 (120863895): dual specificity mitogen-activated protein kinase kinase 7 isoform X1 [K04431; EC 2.7.12.2]
  MAP2K3 (120867361): dual specificity mitogen-activated protein kinase kinase 3 [K04432; EC 2.7.12.2]
  MAPK10 (120861535): mitogen-activated protein kinase 10 isoform X1 [K04440; EC 2.7.11.24]
  MAPK9 (120864358): mitogen-activated protein kinase 9 isoform X1 [K04440; EC 2.7.11.24]
  MAPK8 (120865345): mitogen-activated protein kinase 8 isoform X1 [K04440; EC 2.7.11.24]
  MAPK12 (120857807): mitogen-activated protein kinase 12 [K04441; EC 2.7.11.24]
  MAPK11 (120857808): mitogen-activated protein kinase 11 isoform X1 [K04441; EC 2.7.11.24]
  MAPK13 (120870210): mitogen-activated protein kinase 13 isoform X1 [K04441; EC 2.7.11.24]
  MAPK14 (120870211): mitogen-activated protein kinase 14 isoform X1 [K04441; EC 2.7.11.24]
  JUN (120857086): transcription factor AP-1 [K04448]
  ATF2 (120854293): cyclic AMP-dependent transcription factor ATF-2 isoform X1 [K04450]
  PPM1B (120851718): protein phosphatase 1B [K04461; EC 3.1.3.16]
  120853524: transducin-like enhancer protein 3 isoform X1 [K04497]
  120860883: transducin-like enhancer protein 3 isoform X1 [K04497]
  TLE6 (120864788): transducin-like enhancer protein 6 isoform X1 [K04497]
  TLE2 (120864789): transducin-like enhancer protein 2 isoform X1 [K04497]
  TLE7 (120872651): transducin-like enhancer protein 7 [K04497]
  TLE4 (120876398): transducin-like enhancer protein 4 isoform X1 [K04497]
  120876872: transducin-like enhancer protein 1 isoform X1 [K04497]
  120851813: E3 ubiquitin-protein ligase SIAH1-like [K04506; EC 2.3.2.27]
  SIAH1 (120872907): E3 ubiquitin-protein ligase SIAH1 isoform X1 [K04506; EC 2.3.2.27]
  TBL1XR1 (120855490): F-box-like/WD repeat-containing protein TBL1XR1 isoform X1 [K04508]
  TBL1X (120882470): F-box-like/WD repeat-containing protein TBL1X [K04508]
  SOD2 (120862810): superoxide dismutase, Fe-Mn family [K04564; EC 1.15.1.1]
  BMP4 (120852924): bone morphogenetic protein 4 isoform X1 [K04662]
  ROS1 (120862452): proto-oncogene tyrosine-protein kinase ROS isoform X1 [K05088; EC 2.7.10.1]
  SRC (120868632): proto-oncogene tyrosine-protein kinase Src [K05704; EC 2.7.10.2]
  PFN4 (120851613): profilin-4 [K05759]
  PFN2 (120858580): profilin-2 isoform X1 [K05759]
  PFN3 (120863854): profilin-3 [K05759]
  PFN1 (120866122): profilin-1 [K05759]
  120881651: profilin-2-like [K05759]
  SHC1 (120855734): SHC-transforming protein 1 [K06279]
  UBE2D3 (120861878): ubiquitin-conjugating enzyme E2 D [K06689; EC 2.3.2.23]
  UBE2D2 (120863594): ubiquitin-conjugating enzyme E2 D [K06689; EC 2.3.2.23]
  UBE2D4 (120867910): ubiquitin-conjugating enzyme E2 D [K06689; EC 2.3.2.23]
  UBE2D1 (120873752): ubiquitin-conjugating enzyme E2 D [K06689; EC 2.3.2.23]
  120882524: ubiquitin-conjugating enzyme E2 D [K06689; EC 2.3.2.23]
  PTPN11 (120871132): tyrosine-protein phosphatase non-receptor type 11 isoform X1 [K07293; EC 3.1.3.48]
  120880615: tyrosine-protein phosphatase non-receptor type 11-like isoform X1 [K07293; EC 3.1.3.48]
  TEC (120862098): tyrosine-protein kinase Tec isoform X1 [K07364; EC 2.7.10.2]
  KRAS (120858492): GTPase KRas isoform X1 [K07827]
  NR2E1 (120863117): nuclear receptor subfamily 2 group E member 1 [K08545]
  CYLD (120872806): ubiquitin carboxyl-terminal hydrolase CYLD [K08601; EC 3.4.19.12]
  TNIK (120869380): TRAF2 and NCK-interacting protein kinase isoform X1 [K08840; EC 2.7.11.1]
  FRK (120862476): tyrosine-protein kinase FRK [K08892; EC 2.7.10.2]
  MEF2A (120875259): MADS-box transcription enhancer factor 2A [K09260]
  TBX2 (120866430): T-box protein 2 [K10176]
  RASA3 (120883392): Ras GTPase-activating protein 3 [K12380]
  DUOX2 (120852935): dual oxidase 2 [K13411; EC 1.6.3.1, 1.11.1.-]
  DUOX1 (120852937): dual oxidase 1 [K13411; EC 1.6.3.1, 1.11.1.-]
  BMPR1B (120861921): bone morphogenetic protein receptor type-1B isoform X1 [K13578; EC 2.7.11.30]
  XPO1 (120851315): exportin-1 [K14290]
  YWHAQ (120851886): 14-3-3 protein theta [K16197]
  YWHAB (120869555): 14-3-3 protein beta/alpha [K16197]
  YWHAZ (120878419): 14-3-3 protein zeta/delta [K16197]
  SPRY2 (120883270): protein sprouty homolog 2 [K17383]
  CNKSR2 (120882639): connector enhancer of kinase suppressor of Ras 2 [K17536]
  STRN (120851669): striatin 1/3/4 [K17608]
  STRN4 (120872242): striatin 1/3/4 [K17608]
  STRN3 (120875399): striatin 1/3/4 [K17608]
  KSR2 (120871572): kinase suppressor of Ras 2 [K18529; EC 2.7.11.1]
  RREB1 (120869987): ras-responsive element-binding protein 1 [K20210]
  PROX1 (120880059): prospero homeobox 1 [K20211]
  DUSP10 (120880113): dual specificity protein phosphatase 10 [K20216; EC 3.1.3.16, 3.1.3.48]
  IPO7 (120876475): importin-7 [K20223]
  CIC (120872363): capicua transcriptional repressor [K20225]
  DOK2 (120865255): docking protein 2 [K20234]
  120860722: sterile alpha motif domain-containing protein 10/12 [K28209]
  SAMD10 (120868851): sterile alpha motif domain-containing protein 10/12 [K28209]
  SAMD12 (120879014): sterile alpha motif domain-containing protein 10/12 [K28209]
